Arginine and proline metabolism in Archaeoglobus fulgidus DSM 4304
Subsystem of KBase model GCF_000008665.1, a genome-scale metabolic model of Archaeoglobus fulgidus DSM 4304. It holds 12 reactions and 10 genes.
The model file names no subsystems; reactions are grouped by the subsystem or pathway that their identifiers have in BiGG, VMH, KEGG or MetaCyc, so a group may be only a fragment of its pathway.

- L-Glutamate5-semialdehyde -> H2O + H+ + 1-Pyrroline-5-carboxylate in the cytosol. L-glutamate 5-semialdehyde dehydratase (spontaneous), no gene assigned.
- 2-Oxoglutarate + N-Acetylornithine <-> L-Glutamate + 2-Acetamido-5-oxopentanoate in the cytosol. N2-Acetyl-L-ornithine:2-oxoglutarate aminotransferase (EC 2.6.1.11), encoded by AF_RS00390.
- Acetyl-CoA + L-Glutamate -> CoA + H+ + N-Acetyl-L-glutamate in the cytosol. Acetyl-CoA:L-glutamate N-acetyltransferase (EC 2.3.1.1), encoded by argJ.
- L-Glutamate + N-Acetylornithine <-> Ornithine + N-Acetyl-L-glutamate in the cytosol. N2-Acetyl-L-ornithine:L-glutamate N-acetyltransferase (EC 2.3.1.35), encoded by argJ.
- Ornithine -> NH3 + L-Proline in the cytosol. L-ornithine ammonia-lyase (cyclizing; L-proline-forming) (EC 4.3.1.12), encoded by ala.
- H2O + N-Acetylornithine <-> Acetate + Ornithine in the cytosol. N2-Acetyl-L-ornithine amidohydrolase (EC 3.5.1.14, 3.5.1.16), encoded by AF_RS04585 and AF_RS00245.
- Ornithine + Carbamoylphosphate -> Phosphate + H+ + Citrulline in the cytosol. Carbamoyl-phosphate:L-ornithine carbamoyltransferase (EC 2.1.3.3), encoded by argF.
- Ornithine + H+ -> CO2 + Putrescine in the cytosol. L-ornithine carboxy-lyase (putrescine-forming) (EC 4.1.1.17), no gene assigned.
- ATP + N-Acetyl-L-glutamate <-> ADP + n-acetylglutamyl-phosphate in the cytosol. ATP:N-acetyl-L-glutamate 5-phosphotransferase (EC 2.7.2.8), encoded by argB.
- NADPH + H+ + n-acetylglutamyl-phosphate -> NADP + Phosphate + 2-Acetamido-5-oxopentanoate in the cytosol. N-acetyl-L-glutamate-5-semialdehyde:NADP+ 5-oxidoreductase (phosphrylating) (EC 1.2.1.38), encoded by argC.
- H2O + 4-Guanidinobutanamide -> NH3 + 4-Guanidinobutanoate in the cytosol. 4-Guanidinobutanamide amidohydrolase (EC 3.5.1.4), encoded by AF_RS00565.
- H2O + Agmatine -> Urea + Putrescine in the cytosol. Agmatine amidinohydrolase (EC 3.5.3.11), encoded by speB.